Pyrimidine biosynthesis in Fretibacterium fastidiosum SGP1

Genome GCF_000210715.1 (Synergistota); 7 of 10 orthologous groups present.

- AllB, Dihydroorotase (COG0044; EC 3.5.2.3): SY1_RS03930 (WP_015556254.1, 427 aa)
- PyrD, Dihydroorotate dehydrogenase (COG0167; EC 1.3.5.2): SY1_RS03940 (WP_015556256.1, 313 aa)
- PyrE, Orotate phosphoribosyltransferase (COG0461; EC 2.4.2.10): SY1_RS05380 (WP_015556416.1, 194 aa)
- PyrF, Orotidine-5'-phosphate decarboxylase (COG0284; EC 4.1.1.23): SY1_RS05385 (WP_208872975.1, 305 aa)
- Adk, Adenylate kinase (COG0563; EC 2.7.4.3): SY1_RS04350 (WP_015556302.1, 218 aa)
- PyrH, Uridylate kinase (COG0528; EC 2.7.4.22): SY1_RS03695 (WP_015556227.1, 238 aa)
- PyrG, CTP synthase (UTP-ammonia lyase) (COG0504; EC 6.3.4.2): SY1_RS04095 (WP_015556273.1, 536 aa)
Not found in this genome: PyrB (COG0540), PyrC (COG0418), Ndk (COG0105)
